Organism: Neobacillus cucumis. Proteins placed by automatic annotation (unreviewed entries).

Sub-pathway: N(2)-acetyl-L-ornithine from L-glutamate
Step 1 of 4: amino-acid N-acetyltransferase (EC 2.3.1.1); glutamate N-acetyltransferase (EC 2.3.1.35). Genes: argJ (CVD27_09055, A0A2N5HJY4)
  L-glutamate + acetyl-CoA = N-acetyl-L-glutamate + CoA + H(+) [RHEA:24292]
  N(2)-acetyl-L-ornithine + L-glutamate = N-acetyl-L-glutamate + L-ornithine [RHEA:15349]
Step 2 of 4: acetylglutamate kinase (EC 2.7.2.8). Genes: argB (CVD27_15420, A0A2N5HCQ6), argB (CVD27_09060, A0A2N5HK03)
  N-acetyl-L-glutamate + ATP = N-acetyl-L-glutamyl 5-phosphate + ADP [RHEA:14629]
Step 3 of 4: N-acetyl-gamma-glutamyl-phosphate reductase (EC 1.2.1.38). Genes: argC (CVD27_09050, A0A2N5HK08)
  N-acetyl-L-glutamate 5-semialdehyde + phosphate + NADP(+) = N-acetyl-L-glutamyl 5-phosphate + NADPH + H(+) [RHEA:21588]
Step 4 of 4: acetylornithine transaminase (EC 2.6.1.11). Genes: argD (CVD27_09065, A0A2N5HK21)
  N(2)-acetyl-L-ornithine + 2-oxoglutarate = N-acetyl-L-glutamate 5-semialdehyde + L-glutamate [RHEA:18049]

Sub-pathway: carbamoyl phosphate from bicarbonate
Step 1 of 1: carbamoyl-phosphate synthase (glutamine-hydrolyzing) (EC 6.3.5.5). Genes: carA (CVD27_09070, A0A2N5HK52), carA (CVD27_08060, A0A2N5HLX4)
  hydrogencarbonate + L-glutamine + 2 ATP + H2O = carbamoyl phosphate + L-glutamate + 2 ADP + phosphate + 2 H(+) [RHEA:18633]
  L-glutamine + H2O = L-glutamate + NH4(+) [RHEA:15889]
Step 1 of 1: carbamoyl-phosphate synthase (glutamine-hydrolyzing) (EC 6.3.5.5); carbamoyl-phosphate synthase (ammonia) (EC 6.3.4.16). Genes: carB (CVD27_09075, A0A2N5HK16), carB (CVD27_08065, A0A2N5HLV3)
  hydrogencarbonate + L-glutamine + 2 ATP + H2O = carbamoyl phosphate + L-glutamate + 2 ADP + phosphate + 2 H(+) [RHEA:18633]
  hydrogencarbonate + NH4(+) + 2 ATP = carbamoyl phosphate + 2 ADP + phosphate + 2 H(+) [RHEA:18029]

Sub-pathway: L-arginine from L-ornithine and carbamoyl phosphate
Step 2 of 3: argininosuccinate synthase (EC 6.3.4.5). Genes: argG (CVD27_09085, A0A2N5HK07)
  L-citrulline + L-aspartate + ATP = 2-(N(omega)-L-arginino)succinate + AMP + diphosphate + H(+) [RHEA:10932]
Step 3 of 3: argininosuccinate lyase (EC 4.3.2.1). Genes: argH (CVD27_11340, A0A2N5HH46), argH (CVD27_09090, A0A2N5HK39)
  2-(N(omega)-L-arginino)succinate = fumarate + L-arginine [RHEA:24020]

Not placed at a step:
Other members. Genes: argR (CVD27_23855, A0A2N5H841)

Pathway: L-arginine biosynthesis (amino-acid biosynthesis) in Neobacillus cucumis.
